Organism: Brevibacterium mcbrellneri ATCC 49030. Proteins placed by automatic annotation (unreviewed entries).

Other members. Genes: acuC (HMPREF0183_1297, D4YMU0)

Pathway: acetoin degradation (ketone degradation) in Brevibacterium mcbrellneri ATCC 49030.
